# Coenzyme metabolism > chlorophyll metabolism > chlorophyll catabolism > 7-hydroxymethyl chlorophyll(ide) a reductase (HCAR)

Organism: Eucalyptus grandis
Source: MapMan bin assignment (PLAZA 5.0)

Genes assigned to this bin (1):
- LOC104456068 (7-hydroxymethyl chlorophyll a reductase, chloroplastic)

Identifier: 7.13.2.3
Parent bin: Coenzyme metabolism > chlorophyll metabolism > chlorophyll catabolism
